L-serine biosynthesis in Salmo trutta

Class: Amino-acid biosynthesis. Proteins placed by automatic annotation (unreviewed entries).

Sub-pathway: L-serine from 3-phospho-D-glycerate
Step 1 of 3: phosphoglycerate dehydrogenase (EC 1.1.1.95). Genes: PHGDH (A0A673WGE0)
  (2R)-3-phosphoglycerate + NAD(+) = 3-phosphooxypyruvate + NADH + H(+) [RHEA:12641]
Step 2 of 3: phosphoserine transaminase (EC 2.6.1.52). Genes: PSAT1 (A0A673WY58)
  O-phospho-L-serine + 2-oxoglutarate = 3-phosphooxypyruvate + L-glutamate [RHEA:14329]
Step 2 of 3: phosphoserine transaminase (EC 2.6.1.52). Genes: PSAT1 (A0A673WMB3)
  O-phospho-L-serine + 2-oxoglutarate = 3-phosphooxypyruvate + L-glutamate [RHEA:14329]
  4-(phosphooxy)-L-threonine + 2-oxoglutarate = (R)-3-hydroxy-2-oxo-4-phosphooxybutanoate + L-glutamate [RHEA:16573]
Step 3 of 3: phosphoserine phosphatase (EC 3.1.3.3). Genes: PSPH (A0A674EDV3)
  O-phospho-L-serine + H2O = L-serine + phosphate [RHEA:21208]
  O-phospho-D-serine + H2O = D-serine + phosphate [RHEA:24873]
Step 3 of 3: phosphoserine phosphatase (EC 3.1.3.3). Genes: PSPH (A0A674EZ63)
  O-phospho-D-serine + H2O = D-serine + phosphate [RHEA:24873]
  O-phospho-L-serine + H2O = L-serine + phosphate [RHEA:21208]
